A KEGG organism pathway
Organism: Coraliomargarita algicola (Prokaryotes > Bacteria > Verrucomicrobiota > Coraliomargarita)
Genes are placed on KEGG's reference pathway by orthology. The organism may not use every step.
Only part of this genome's gene assignments is listed here.

[Interactions and regulation (reference wiring, genes placed by orthology)]
  Cobamide coenzyme activates SH580_02995 [MUT].
  Cobamide coenzyme binds meaB.
  meaB binds SH580_02995 [MUT].

[Genes]
  SH580_02995: methylmalonyl-CoA mutase family protein [K01847; EC 5.4.99.2]
  meaB (SH580_02960): GTPase [K07588; EC 3.6.5.-]

This pathway is Cobalamin transport and metabolism - Coraliomargarita algicola.
KEGG pathway calg04980
Class: Organismal Systems > Digestive system
